Polyketide sugar unit biosynthesis - Herbinix luporum
KEGG pathway hsd00523
Organism: Herbinix luporum (Prokaryotes > Bacteria > Clostridia > Herbinix)
Genes are placed on KEGG's reference pathway by orthology. The organism may not use every step.
Class: Metabolism > Metabolism of terpenoids and polyketides

dTDP-L-Rha biosynthesis, Glc-1P => dTDP-L-Rha (module M00793, complete in this genome):
(1) D-Glucose 1-phosphate => dTDP-glucose. dTTP + D-Glucose 1-phosphate <=> Diphosphate + dTDP-glucose (R02328, EC 2.7.7.24). Catalysed by glucose-1-phosphate thymidylyltransferase: rmlA1 (SD1D_0898).
(2) dTDP-glucose => dTDP-4-oxo-6-deoxy-D-glucose. dTDP-glucose <=> dTDP-4-oxo-6-deoxy-D-glucose + H2O (R06513, EC 4.2.1.46). Catalysed by dTDP-glucose 4,6-dehydratase: rfbB1 (SD1D_0900).
(3) dTDP-4-oxo-6-deoxy-D-glucose <=> dTDP-4-dehydro-beta-L-rhamnose (R06514, EC 5.1.3.13). Catalysed by dTDP-4-dehydrorhamnose 3,5-epimerase: rfbC (SD1D_0899).
(4) dTDP-4-dehydro-beta-L-rhamnose => dTDP-L-rhamnose. dTDP-L-rhamnose + NADP+ <=> dTDP-4-dehydro-beta-L-rhamnose + NADPH + H+ (R02777, EC 1.1.1.133). Catalysed by dTDP-4-dehydrorhamnose reductase: SD1D_1979.

Modules complete in this genome:
  dTDP-L-Rha biosynthesis, Glc-1P => dTDP-L-Rha (M00793)
